Carbohydrate metabolism > nucleotide sugar biosynthesis > UDP-L-arabinose biosynthesis > UDP-L-arabinose mutase
Cenchrus purpureus, MapMan bin assignment (PLAZA 5.0)

Identifier: 3.13.7.3
Parent bin: Carbohydrate metabolism > nucleotide sugar biosynthesis > UDP-L-arabinose biosynthesis

Genes assigned to this bin (8):
GWHGAORA050069 GWHGAORA063466 GWHGAORA064055 GWHGAORA051819 GWHGAORA006332 GWHGAORA049503 GWHGAORA020963 GWHGAORA018797
